DNA replication in Flavobacterium zepuense

Class: Genetic information processing. Proteins placed by automatic annotation (unreviewed entries).

Member: ribonucleoside-diphosphate reductase (EC 1.17.4.1). Genes: FMM05_17955 (A0A552UW21)
  a 2'-deoxyribonucleoside 5'-diphosphate + [thioredoxin]-disulfide + H2O = a ribonucleoside 5'-diphosphate + [thioredoxin]-dithiol [RHEA:23252]
Other members. Genes: FMM05_17950 (A0A552UW02)
